Organism: Vibrio caribbeanicus ATCC BAA-2122. Proteins placed by automatic annotation (unreviewed entries).

Member: 6-carboxytetrahydropterin synthase (EC 4.1.2.50). Genes: VIBC2010_15869 (E3BEN8)
  7,8-dihydroneopterin 3'-triphosphate + H2O = 6-carboxy-5,6,7,8-tetrahydropterin + triphosphate + acetaldehyde + 2 H(+) [RHEA:27966]
Member: 7-carboxy-7-deazaguanine synthase (EC 4.3.99.3). Genes: queE (VIBC2010_14679, E3BNP5)
  6-carboxy-5,6,7,8-tetrahydropterin + H(+) = 7-carboxy-7-carbaguanine + NH4(+) [RHEA:27974]
Member: 7-cyano-7-deazaguanine synthase (EC 6.3.4.20). Genes: queC (VIBC2010_14674, E3BNP4)
  7-carboxy-7-carbaguanine + NH4(+) + 2 ATP = 7-cyano-7-carbaguanine + 2 AMP + 2 diphosphate + 2 H(+) [RHEA:27982]

Pathway: 7-cyano-7-deazaguanine biosynthesis (purine metabolism) in Vibrio caribbeanicus ATCC BAA-2122.
